A KEGG organism pathway
Organism: Pestalotiopsis fici (Eukaryotes > Fungi > Ascomycetes > Sordariomycetes)
Projected from a reference pathway through KEGG orthologs, so not all of it need apply to this organism.

Genes
- PFICI_06989: lysosomal cobalamin transporter [K14617]
- PFICI_00022: hypothetical protein [K05665; EC 7.6.2.3]
- PFICI_03574: hypothetical protein [K05665; EC 7.6.2.3]
- PFICI_05029: hypothetical protein [K05665; EC 7.6.2.3]
- PFICI_05737: hypothetical protein [K05665; EC 7.6.2.3]
- PFICI_07906: hypothetical protein [K05665; EC 7.6.2.3]
- PFICI_10233: hypothetical protein [K05665; EC 7.6.2.3]
- PFICI_10798: hypothetical protein [K05665; EC 7.6.2.3]
- PFICI_11770: hypothetical protein [K05665; EC 7.6.2.3]
- PFICI_11818: hypothetical protein [K05665; EC 7.6.2.3]
- PFICI_13925: hypothetical protein [K05665; EC 7.6.2.3]
- PFICI_14229: hypothetical protein [K05665; EC 7.6.2.3]
- PFICI_14253: hypothetical protein [K05665; EC 7.6.2.3]

The pathway described above: Vitamin digestion and absorption - Pestalotiopsis fici
KEGG pathway pfy04977
Class: Organismal Systems > Digestive system

Vitamins are a diverse and chemically unrelated group of organic substances that share a common feature of being essential for normal health and well-being. They catalyze numerous biochemical reactions. Because humans and other mammals cannot synthesize these compounds (except for some synthesis of niacin), they must obtain them from exogenous sources via intestinal absorption. Vitamins are classified based on their solubility in water or fat. Most of the water-soluble vitamins are transported across the small intestinal membrane by carrier-mediated mechanisms, but vitamin B12, cobalamin, is transported by a receptor-mediated mechanism. Intestinal absorption of fat-soluble vitamins requires all of the processes needed for fat absorption. After digestion, these vitamins and the products of pancreatic hydrolysis of triglycerides (TG) are emulsified by bile salts to form mixed micelles which are taken up by intestinal enterocytes and incorporated into chylomicrons (CM). CM are then secreted into the lymphatic system, and finally moves into the plasma.
